Terpenoid backbone biosynthesis in Clostridia bacterium CIM:MAG 611 (metagenomic species pangenome msp_1460)
Subsystem of Gut microbiome atlas model msp_1460, a genome-scale metabolic model of Clostridia bacterium CIM:MAG 611 (metagenomic species pangenome msp_1460). It holds 11 reactions.
The model file names no subsystems; reactions are grouped by the subsystem or pathway that their identifiers have in BiGG, VMH, KEGG or MetaCyc, so a group may be only a fragment of its pathway.

1. (R)-Mevalonate:NAD+ oxidoreductase (CoA-acetylating), EC 1.1.1.88
   2 NAD + CoA + Mevalonic acid <-> 2 NADH + 2 H+ + HMG-CoA  (cytosol)

2. ATP:(R)-5-phosphomevalonate phosphotransferase, EC 2.7.4.2
   ATP + 5-phosphomevalonate <-> ADP + 5-diphosphomevalonate  (cytosol)

3. ATP:(R)-5-diphosphomevalonate carboxy-lyase (dehydrating), EC 4.1.1.33
   ATP + 5-diphosphomevalonate -> ADP + Phosphate + CO2 + Isopentenyldiphosphate  (cytosol)

4. Isopentenyl-diphosphate delta3-delta2-isomerase, EC 5.3.3.2
   Isopentenyldiphosphate <-> DMAPP  (cytosol)

5. Dimethylallyl-diphosphate:isopentenyl-diphosphate, EC 2.5.1.1, 2.5.1.10, 2.5.1.29
   Isopentenyldiphosphate + DMAPP -> PPi + Geranyldiphosphate  (cytosol)

6. Geranyl-diphosphate:isopentenyl-diphosphate geranyltrans-transferase, EC 2.5.1.1, 2.5.1.10, 2.5.1.29
   Isopentenyldiphosphate + Geranyldiphosphate -> PPi + Farnesyldiphosphate  (cytosol)

7. Hexaprenyl-pyrophosphate-synthase, EC 2.5.1.83
   3 Isopentenyldiphosphate + Farnesyldiphosphate -> 3 PPi + all-trans-Hexaprenyl diphosphate  (cytosol)

8. CTP: 2-C-Methyl-D-erythritol 4-phosphate cytidylyltransferase, EC 2.7.7.60
   CTP + 2-C-methyl-D-erythritol4-phosphate <-> PPi + 4--cytidine5-diphospho-2-C-methyl-D-erythritol  (cytosol)

9. 2-Phospho-4-(cytidine 5'-diphospho)-2-C-methyl-D-erythritol, EC 4.6.1.12
   CMP + 2-C-methyl-D-erythritol2-4-cyclodiphosphate -> 2-phospho-4--cytidine5-diphospho-2-C-methyl-D-erythritol  (cytosol)

10. isopentenyl-diphosphate:NAD(P)+ oxidoreductase, EC 1.17.1.2
   NADPH + H+ + 1-Hydroxy-2-methyl-2-butenyl 4-diphosphate -> H2O + NADP + Isopentenyldiphosphate  (cytosol)

11. 1-hydroxy-2-methyl-2-(E)-butenyl 4-diphosphate reductase (dmpp), EC 1.17.1.2
   NADH + H+ + 1-Hydroxy-2-methyl-2-butenyl 4-diphosphate -> H2O + NAD + DMAPP  (cytosol)